Lipid IV(A) biosynthesis in Paraburkholderia aromaticivorans

Class: Glycolipid biosynthesis. Proteins placed by automatic annotation (unreviewed entries).

Sub-pathway: lipid IV(A) from (3R)-3-hydroxytetradecanoyl-[acyl-carrier-protein] and UDP-N-acetyl-alpha-D-glucosamine
Step 1 of 6: acyl-[acyl-carrier-protein]--UDP-N-acetylglucosamine O-acyltransferase (EC 2.3.1.129). Genes: lpxA (CJU94_12925, A0A248VKN7)
  a (3R)-hydroxyacyl-[ACP] + UDP-N-acetyl-alpha-D-glucosamine = a UDP-3-O-[(3R)-3-hydroxyacyl]-N-acetyl-alpha-D-glucosamine + holo-[ACP] [RHEA:67812]
Step 2 of 6: UDP-3-O-acyl-N-acetylglucosamine deacetylase (EC 3.5.1.108). Genes: lpxC (CJU94_07650, A0A248VN70)
  a UDP-3-O-[(3R)-3-hydroxyacyl]-N-acetyl-alpha-D-glucosamine + H2O = a UDP-3-O-[(3R)-3-hydroxyacyl]-alpha-D-glucosamine + acetate [RHEA:67816]
Step 4 of 6: UDP-2,3-diacylglucosamine diphosphatase (EC 3.6.1.54). Genes: lpxH (CJU94_12560, A0A248VIW2)
  UDP-2-N,3-O-bis[(3R)-3-hydroxytetradecanoyl]-alpha-D-glucosamine + H2O = 2-N,3-O-bis[(3R)-3-hydroxytetradecanoyl]-alpha-D-glucosaminyl 1-phosphate + UMP + 2 H(+) [RHEA:25213]
Step 6 of 6: tetraacyldisaccharide 4'-kinase (EC 2.7.1.130). Genes: lpxK (CJU94_08965, A0A248VH46)
  a lipid A disaccharide + ATP = a lipid IVA + ADP + H(+) [RHEA:67840]
